AMP biosynthesis via de novo pathway in Croceibacterium atlanticum

Class: Purine metabolism. Proteins placed by automatic annotation (unreviewed entries).

Sub-pathway: AMP from IMP
Step 1 of 2: adenylosuccinate synthase (EC 6.3.4.4). Genes: purA_1 (WYH_00003, A0A0F7KQI8)
  IMP + L-aspartate + GTP = N(6)-(1,2-dicarboxyethyl)-AMP + GDP + phosphate + 2 H(+) [RHEA:15753]
Step 2 of 2: adenylosuccinate lyase (EC 4.3.2.2). Genes: purB (WYH_00194, A0A0F7KNX2)
  N(6)-(1,2-dicarboxyethyl)-AMP = fumarate + AMP [RHEA:16853]
  (2S)-2-[5-amino-1-(5-phospho-beta-D-ribosyl)imidazole-4-carboxamido]succinate = 5-amino-1-(5-phospho-beta-D-ribosyl)imidazole-4-carboxamide + fumarate [RHEA:23920]
